One subsystem of AGORA2 Streptococcus anginosus F0211, a genome-scale metabolic model of Streptococcus anginosus F0211, version 2.01: 8 reactions and 10 genes.

- L-arginine + Glyceraldehyde 3-phosphate ⇌ H+ + L-N2-(2-Carboxyethyl)arginine + phosphate in the cytosol. D-Glyceraldehyde 3-phosphate phosphatase, encoded by HMPREF0813_RS02520 or WP_003028071.1 or HMPREF0813_RS08315 or WP_003029843.1.
- tRNA-Containing-N7-Methylguanine + S-Adenosyl-L-homocysteine + H+ ⇌ tRNA-Guanine + S-Adenosyl-L-methionine in the cytosol. S-Adenosyl-L-Methionine:tRNA Guanine N7-Methyltransferase; (EC 2.1.1.33), encoded by WP_000932323.1 or WP_037582674.1. Rhea 42711; KEGG R00600.
- 2-Hydroxymethylnaphthalene + NAD+ ⇌ 2-Naphthaldehyde + H+ + NADH in the cytosol. alcohol:NAD+ oxidoreductase, encoded by HMPREF0813_RS07465 or HMPREF0813_RS05330 or HMPREF0813_RS04425.
- 1-Hydroxymethylnaphthalene + NAD+ ⇌ 1-Naphthaldehyde + H+ + NADH in the cytosol. alcohol:NAD+ oxidoreductase, encoded by HMPREF0813_RS05330 or HMPREF0813_RS04425 or HMPREF0813_RS07465.
- Primary alcohol + NAD+ ⇌ Aldehyde + H+ + NADH in the cytosol. primary_alcohol:NAD+ oxidoreductase, encoded by HMPREF0813_RS07465 or HMPREF0813_RS05330 or HMPREF0813_RS04425.
- Secondary alcohol + NAD+ ⇌ H+ + Ketone + NADH in the cytosol. Secondary_alcohol:NAD+ oxidoreductase, encoded by HMPREF0813_RS07465 or HMPREF0813_RS05330 or HMPREF0813_RS04425.
- D-tagatofuranose 6-phosphate(2-) + CTP ⇌ D-tagatofuranose 1,6-bisphosphate(4-) + CDP + H+ in the cytosol. CTP:D-Tagatose 6-Phosphate 1-Phosphotransferase, encoded by HMPREF0813_RS04085. MetaNetX MNXR105355.
- D-tagatofuranose 6-phosphate(2-) + ITP(3-) ⇌ D-tagatofuranose 1,6-bisphosphate(4-) + H+ + IDP(3-) in the cytosol. ITP:D-Tagatose 6-Phosphate 1-Phosphotransferase, encoded by HMPREF0813_RS04085. MetaNetX MNXR105356.

Subsystem: Miscellaneous